Heme biosynthesis in Neomicrococcus aestuarii B18

Genome GCF_001887245.1 (Actinomycetota); 10 of 14 orthologous groups present.

- GlnS, Glutamyl-tRNA synthetase (COG0008; EC 6.1.1.17): BHE16_RS01485 (WP_198154319.1, 504 aa), BHE16_RS06695 (WP_071894217.1, 318 aa)
  tRNA(Glu) + L-glutamate + ATP = L-glutamyl-tRNA(Glu) + AMP + diphosphate
- HemA, Glutamyl-tRNA reductase (COG0373; EC 1.2.1.70): BHE16_RS00045 (WP_071893027.1, 450 aa)
  (S)-4-amino-5-oxopentanoate + tRNA(Glu) + NADP(+) = L-glutamyl-tRNA(Glu) + NADPH + H(+)
- HemL, Glutamate-1-semialdehyde aminotransferase (COG0001; EC 5.4.3.8): BHE16_RS00085 (WP_071893051.1, 437 aa)
  (S)-4-amino-5-oxopentanoate = 5-aminolevulinate
- HemB, Delta-aminolevulinic acid dehydratase (porphobilinogen synthase) (COG0113; EC 4.2.1.24): BHE16_RS00080 (WP_071893048.1, 327 aa)
  2 5-aminolevulinate = porphobilinogen + 2 H2O + H(+)
- HemC, Porphobilinogen deaminase (COG0181; EC 2.5.1.61): BHE16_RS00070 (WP_071893041.1, 343 aa)
  4 porphobilinogen + H2O = hydroxymethylbilane + 4 NH4(+)
- HemD, Uroporphyrinogen-III synthase (COG1587; EC 4.2.1.75): BHE16_RS00075 (WP_071893044.1, 283 aa)
  hydroxymethylbilane = uroporphyrinogen III + H2O
- HemE, Uroporphyrinogen-III decarboxylase (COG0407; EC 4.1.1.37): BHE16_RS00050 (WP_071893030.1, 361 aa)
  uroporphyrinogen III + 4 H(+) = coproporphyrinogen III + 4 CO2
- HemN, Coproporphyrinogen III oxidase, SAM-dependent (COG0635; EC 1.3.98.3): BHE16_RS02525 (WP_071893558.1, 413 aa)
  coproporphyrinogen III + 2 S-adenosyl-L-methionine = protoporphyrinogen IX + 2 5'-deoxyadenosine + 2 L-methionine + 2 CO2
- HemY, Protoporphyrinogen IX oxidase (COG1232; EC 1.3.3.4): BHE16_RS00055 (WP_071893033.1, 491 aa)
  protoporphyrinogen IX + 3 O2 = protoporphyrin IX + 3 H2O2
- HemH, Protoheme ferro-lyase (ferrochelatase) (COG0276; EC 4.99.1.1): BHE16_RS00065 (WP_232318029.1, 388 aa)
Not found in this genome: HemF (COG0408), FldA (COG0716), HemJ (COG1981), CysG2 (COG1648)
